16S rRNA modification in Aquiluna borgnonia 15G-AUS-rot

Genome GCF_013283855.1 (Actinomycetota); 11 of 16 orthologous groups present.

- RsmA, 16S rRNA A1518 and A1519 N6-dimethyltransferase RsmA/KsgA/DIM1 (COG0030; EC 2.1.1.182): HRU87_RS01810 (WP_173493261.1, 272 aa)
  adenosine(1518)/adenosine(1519) in 16S rRNA + 4 S-adenosyl-L-methionine = N(6)-dimethyladenosine(1518)/N(6)-dimethyladenosine(1519) in 16S rRNA + 4 S-adenosyl-L-homocysteine + 4 H(+)
- RsmB, 16S rRNA C967 or C1407 C5-methylase, RsmB/RsmF family (COG0144; EC 2.1.1.176): HRU87_RS03640 (WP_173493583.1, 439 aa)
  cytidine(967) in 16S rRNA + S-adenosyl-L-methionine = 5-methylcytidine(967) in 16S rRNA + S-adenosyl-L-homocysteine + H(+)
- RsmC, 16S rRNA G1207 or 23S rRNA G1835 methylase RsmC/RlmG (COG2813; EC 2.1.1.172;EC 2.1.1.174): HRU87_RS04515 (WP_173493740.1, 201 aa)
  guanosine(1207) in 16S rRNA + S-adenosyl-L-methionine = N(2)-methylguanosine(1207) in 16S rRNA + S-adenosyl-L-homocysteine + H(+); guanosine(1835) in 23S rRNA + S-adenosyl-L-methionine = N(2)-methylguanosine(1835) in 23S rRNA + S-adenosyl-L-homocysteine + H(+)
- RsmD, 16S rRNA G966 N2-methylase RsmD (COG0742; EC 2.1.1.171): HRU87_RS02355 (WP_173493359.1, 186 aa)
  guanosine(966) in 16S rRNA + S-adenosyl-L-methionine = N(2)-methylguanosine(966) in 16S rRNA + S-adenosyl-L-homocysteine + H(+)
- RsmE, 16S rRNA U1498 N3-methylase RsmE (COG1385; EC 2.1.1.193): HRU87_RS03035 (WP_173493477.1, 229 aa)
  uridine(1498) in 16S rRNA + S-adenosyl-L-methionine = N(3)-methyluridine(1498) in 16S rRNA + S-adenosyl-L-homocysteine + H(+)
- RsmG, 16S rRNA G527 N7-methylase RsmG (COG0357; EC 2.1.1.170): HRU87_RS07080 (WP_246247276.1, 212 aa)
  guanosine(527) in 16S rRNA + S-adenosyl-L-methionine = N(7)-methylguanosine(527) in 16S rRNA + S-adenosyl-L-homocysteine
- RmsH, 16S rRNA C1402 N4-methylase RsmH (COG0275; EC 2.1.1.199): HRU87_RS04225 (WP_173493689.1, 319 aa)
  cytidine(1402) in 16S rRNA + S-adenosyl-L-methionine = N(4)-methylcytidine(1402) in 16S rRNA + S-adenosyl-L-homocysteine + H(+)
- RsmI, 16S rRNA C1402 (ribose-2'-O) methylase RsmI (COG0313; EC 2.1.1.198): HRU87_RS01795 (WP_173493258.1, 272 aa)
  cytidine(1402) in 16S rRNA + S-adenosyl-L-methionine = 2'-O-methylcytidine(1402) in 16S rRNA + S-adenosyl-L-homocysteine + H(+)
- RimM, 16S rRNA maturation factor RimM (COG0806): HRU87_RS02415 (WP_173493371.1, 195 aa)
- RsuA, 16S rRNA U516 or 23S rRNA U2605 pseudouridylate synthase RsuA (COG1187; EC 5.4.99.19): HRU87_RS04345 (WP_173493711.1, 253 aa)
  uridine(516) in 16S rRNA = pseudouridine(516) in 16S rRNA
- YbeY, 16S rRNA maturation RNase YbeY (COG0319): HRU87_RS03050 (WP_173493479.1, 153 aa)
Not found in this genome: IMP4 (COG2136), Nop10 (COG2260), Tsr3 (COG2042), GAR1 (COG3277), RlmE (COG0293)
